A KEGG organism pathway
Organism: Lactococcus lactis subsp. lactis NCDO 2118 (Prokaryotes > Bacteria > Bacilli > Lactococcus)
Derived from the reference map by orthology, which does not show that the pathway is active here.

## Reaction sequence 1
Step 1: D-Glucose 1-phosphate => dTDP-glucose. dTTP + D-Glucose 1-phosphate <=> Diphosphate + dTDP-glucose (R02328, EC 2.7.7.24). Catalysed by glucose-1-phosphate thymidylyltransferase: rmlA (NCDO2118_0188).
Step 2: dTDP-glucose => dTDP-4-oxo-6-deoxy-D-glucose. dTDP-glucose <=> dTDP-4-oxo-6-deoxy-D-glucose + H2O (R06513, EC 4.2.1.46). Catalysed by dTDP-glucose 4,6-dehydratase: rmlB (NCDO2118_0192).
Step 3: dTDP-4-oxo-6-deoxy-D-glucose <=> dTDP-4-dehydro-beta-L-rhamnose (R06514, EC 5.1.3.13). Catalysed by dTDP-4-dehydrorhamnose 3,5-epimerase: rmlC (NCDO2118_0190).
Step 4: dTDP-4-dehydro-beta-L-rhamnose => dTDP-L-rhamnose. dTDP-L-rhamnose + NADP+ <=> dTDP-4-dehydro-beta-L-rhamnose + NADPH + H+ (R02777, EC 1.1.1.133). Catalysed by dTDP-4-dehydrorhamnose reductase: rmlD (NCDO2118_0193).

## Reaction sequence 2 (genes listed for only part of it)
Step 1: Sedoheptulose 7-phosphate <=> D-glycero-alpha-D-manno-Heptose 7-phosphate (R09769, EC 5.3.1.28). Catalysed by D-sedoheptulose 7-phosphate isomerase: gmhA (NCDO2118_2175).
Step 2: D-glycero-alpha-D-manno-Heptose 7-phosphate => D-glycero-alpha-D-manno-Heptose 1,7-bisphosphate. D-glycero-alpha-D-manno-Heptose 7-phosphate + ATP <=> D-glycero-alpha-D-manno-Heptose 1,7-bisphosphate + ADP (R09770, EC 2.7.1.168). Catalysed by D-glycero-alpha-D-manno-heptose-7-phosphate kinase: NCDO2118_2176.
Step 3: D-glycero-alpha-D-manno-Heptose 1,7-bisphosphate => D-glycero-alpha-D-manno-Heptose 1-phosphate. D-glycero-alpha-D-manno-Heptose 1,7-bisphosphate + H2O <=> D-glycero-alpha-D-manno-Heptose 1-phosphate + Orthophosphate (R09771, EC 3.1.3.83). Catalysed by D-glycero-D-manno-heptose 1,7-bisphosphate phosphatase: NCDO2118_2174.
Step 4: D-glycero-alpha-D-manno-Heptose 1-phosphate => GDP-D-glycero-alpha-D-manno-heptose. Reaction R09772. No gene is listed for this step.

## Further reactions
Sedoheptulose 7-phosphate <=> D-glycero-beta-D-manno-Heptose 7-phosphate (R05645, EC 5.3.1.28). Catalysed by D-sedoheptulose 7-phosphate isomerase: gmhA.
D-glycero-beta-D-manno-Heptose 1,7-bisphosphate => D-glycero-beta-D-manno-Heptose 1-phosphate. D-glycero-beta-D-manno-Heptose 1,7-bisphosphate + H2O <=> D-glycero-beta-D-manno-Heptose 1-phosphate + Orthophosphate (R05647, EC 3.1.3.82). Catalysed by D-glycero-D-manno-heptose 1,7-bisphosphate phosphatase: NCDO2118_2174.
UDP-N-acetyl-alpha-D-glucosamine <=> UDP-N-acetyl-D-mannosamine (R00420, EC 5.1.3.14). Catalysed by UDP-N-acetylglucosamine 2-epimerase (non-hydrolysing): NCDO2118_0288, NCDO2118_1295.
D-Glucose 1-phosphate <=> UDP-glucose. UTP + D-Glucose 1-phosphate <=> Diphosphate + UDP-glucose (R00289, EC 2.7.7.9). Catalysed by UTP--glucose-1-phosphate uridylyltransferase: hasC (NCDO2118_1392).
N-Acetyl-alpha-D-glucosamine 1-phosphate => UDP-N-acetyl-alpha-D-glucosamine. UTP + N-Acetyl-alpha-D-glucosamine 1-phosphate <=> Diphosphate + UDP-N-acetyl-alpha-D-glucosamine (R00416, EC 2.7.7.23). Catalysed by bifunctional UDP-N-acetylglucosamine pyrophosphorylase / glucosamine-1-phosphate N-acetyltransferase: glmU (NCDO2118_2003).

This pathway is O-Antigen nucleotide sugar biosynthesis - Lactococcus lactis subsp. lactis NCDO 2118.
KEGG pathway llx00541
Class: Metabolism > Glycan biosynthesis and metabolism

## Modules complete in this genome
dTDP-L-Rha biosynthesis, Glc-1P => dTDP-L-Rha (M00793)
